RNA biosynthesis
Schrenkiella parvula, MapMan bin assignment (PLAZA 5.0)

Identifier: 15
Child terms with annotated genes: RNA biosynthesis > DNA-dependent RNA polymerase (Pol) complexes (33); RNA biosynthesis > RNA polymerase I-dependent transcription (8); RNA biosynthesis > RNA polymerase II-dependent transcription (172); RNA biosynthesis > RNA polymerase III-dependent transcription (25); RNA biosynthesis > transcriptional regulation (1789); RNA biosynthesis > organelle machinery (70)

RNA biosynthesis > DNA-dependent RNA polymerase (Pol) complexes (33):
SpUn0413_0020, Sp5g10210, Sp2g01560, Sp6g24560, Sp2g09970, Sp2g17150, Sp3g20110, Sp3g28700, Sp5g03560, Sp1g25790, Sp4g22340, Sp6g20810, Sp1g40220, Sp2g12487, Sp4g12270, Sp7g01990, Sp1g40680, Sp3g16210, Sp7g12600, Sp6g33490, Sp5g04970, Sp7g14780, Sp7g12770, Sp5g07930, Sp7g33590,
Sp7g19860, Sp5g05500, Sp6g19640, Sp1g10090, Sp2g02850, Sp6g21700, Sp4g23630, Sp7g00900

RNA biosynthesis > RNA polymerase I-dependent transcription (8):
- Sp3g29170
- Sp3g12180
- Sp4g17040
- Sp7g05500
- Sp7g00890
- Sp2g13990
- Sp2g27740
- Sp7g34310

RNA biosynthesis > RNA polymerase II-dependent transcription (172):
Sp7g14950, Sp1g36410, Sp5g30640, Sp2g29250, Sp3g21240, Sp2g18090, Sp2g10490, Sp2g19010, Sp4g05210, Sp3g01240, Sp4g14400, Sp6g24230, Sp3g26880, Sp4g11040, Sp2g10000, Sp1g40590, Sp6g35820, Sp3g00630, Sp1g41900, Sp6g12400, Sp6g04160, Sp7g18890, Sp2g22380, Sp3g28100, Sp7g18680,
Sp2g26700, Sp1g20700, Sp1g22670, Sp1g14070, Sp3g00650, Sp7g32130, Sp5g28870, Sp2g16230, Sp4g03530, Sp6g24470, Sp3g08600, Sp7g27600, Sp2g20120, Sp3g17140, Sp1g22150, Sp2g23220, Sp6g34750, Sp7g31620, Sp6g07430, Sp3g12060, Sp3g08380, Sp1g16310, Sp1g41130, Sp4g13630, Sp1g05000,
Sp2g03480, Sp3g24670, Sp7g19970, Sp1g41000, SpUn0010_0060, Sp6g20760, Sp3g03590, Sp2g26560, Sp6g33160, Sp1g11000, SpUn0051_0020, Sp1g21400, Sp2g11260, Sp1g14940, Sp7g29520, Sp1g14580, Sp4g23870, Sp3g32770, SpUn0001_0350, Sp1g25130, Sp7g27640, Sp6g09600, Sp5g09480, Sp6g00490, Sp2g26760,
Sp7g33860, Sp7g37340, Sp1g10380, Sp2g01330, Sp5g08110, Sp2g24030, Sp6g32170, Sp1g06200, Sp6g04900, Sp6g39510, Sp5g27470, SpUn0008_0090, Sp6g31410, Sp1g40740, Sp7g22400, Sp3g31430, Sp3g09150, Sp3g31350, Sp6g24910, Sp5g24310, Sp1g02210, Sp1g02280, Sp3g03470, Sp2g14070, Sp1g27050,
Sp4g20900, Sp7g17720, Sp2g19020, Sp1g23950, Sp3g10610, Sp1g37140, Sp2g07910, Sp7g09370, Sp4g13660, Sp6g38540, Sp2g21220, Sp1g12090, Sp4g16540, Sp6g34300, Sp7g19780, Sp6g28520, Sp6g36230, Sp5g21710, Sp5g09070, Sp7g17170, Sp1g24810, Sp2g16670, Sp7g30190, Sp6g40600, Sp1g03800,
Sp1g40960, Sp3g11650, Sp1g15580, Sp2g06370, Sp1g27800, Sp6g06320, Sp5g07850, Sp4g16470, Sp3g19410, Sp5g09990, Sp3g07480, Sp5g19680, Sp3g09500, Sp5g36040, Sp6g37700, Sp1g03920, Sp2g28050, Sp4g30030, SpUn0030_0010, Sp3g06670, Sp1g27200, Sp2g24400, Sp7g18170, Sp6g32670, Sp1g01660,
Sp6g39730, Sp4g01410, Sp3g16220, Sp6g19670, Sp6g30340, Sp3g31820, Sp1g16070, Sp5g20200, Sp6g31740, Sp5g29160, Sp7g00580, Sp7g18220, Sp7g28690, Sp7g18640, Sp1g28210, Sp6g24930, Sp6g04040, Sp2g20780, Sp6g20270, Sp1g13120, Sp7g29300, Sp3g20360

RNA biosynthesis > RNA polymerase III-dependent transcription (25):
Sp2g22880 Sp5g27120 Sp4g05220 Sp6g27700 Sp7g23200 Sp1g06510 Sp6g01500 Sp5g17020 Sp2g19840 SpUn0021_0010 Sp3g07810 Sp3g26870 Sp3g22890 Sp5g13050 Sp6g13330 Sp1g41130 Sp6g36230 Sp2g23520 Sp1g15780 Sp5g12660 Sp6g33950 Sp3g07740 Sp6g30750 Sp4g05240 Sp3g11650

RNA biosynthesis > transcriptional regulation (1789):
Sp1g00240, Sp1g00270, Sp1g00510, Sp1g00590, Sp1g00790, Sp1g00910, Sp1g01020, Sp1g01030, Sp1g01130, Sp1g01250, Sp1g01280, Sp1g01300, Sp1g01310, Sp1g01320, Sp1g01430, Sp1g02030, Sp1g02350, Sp1g02700, Sp1g03180, Sp1g03870, Sp1g04080, Sp1g04280, Sp1g04460, Sp1g04530, Sp1g04610,
Sp1g04760, Sp1g04850, Sp1g04880, Sp1g04970, Sp1g04980, Sp1g04990, Sp1g05040, Sp1g05090, Sp1g05580, Sp1g05770, Sp1g05860, Sp1g06250, Sp1g06260, Sp1g06350, Sp1g06580, Sp1g06610, Sp1g06640, Sp1g06920, Sp1g06960, Sp1g07110, Sp1g07450, Sp1g07580, Sp1g07640, Sp1g07870, Sp1g08130,
Sp1g08140, Sp1g08300, Sp1g08610, Sp1g08750, Sp1g08800, Sp1g08820, Sp1g08850, Sp1g09050, Sp1g09110, Sp1g09250, Sp1g09290, Sp1g09320, Sp1g09420, Sp1g10120, Sp1g10140, Sp1g10880, Sp1g11120, Sp1g11200, Sp1g11220, Sp1g11440, Sp1g11460, Sp1g11540, Sp1g11770, Sp1g11800, Sp1g11810,
Sp1g11920, Sp1g11980, Sp1g12180, Sp1g12320, Sp1g12720, Sp1g12810, Sp1g12930, Sp1g12950, Sp1g13070, Sp1g13090, Sp1g13120, Sp1g13690, Sp1g14040, Sp1g14370, Sp1g14380, Sp1g14640, Sp1g14700, Sp1g15440, Sp1g15530, Sp1g15720, Sp1g15870, Sp1g15990, Sp1g16020, Sp1g16290, Sp1g16350,
Sp1g16520, Sp1g16690, Sp1g16700, Sp1g16710, Sp1g16760, Sp1g16770, Sp1g16810, Sp1g16840, Sp1g16960, Sp1g17080, Sp1g17110, Sp1g17120, Sp1g17260, Sp1g17370, Sp1g17380, Sp1g17530, Sp1g17600, Sp1g17650, Sp1g17660, Sp1g18360, Sp1g18430, Sp1g18600, Sp1g18610, Sp1g18680, Sp1g18700,
Sp1g18890, Sp1g18990, Sp1g19490, Sp1g19580, Sp1g19630, Sp1g19690, Sp1g19970, Sp1g20080, Sp1g20150, Sp1g20300, Sp1g20440, Sp1g20820, Sp1g20860, Sp1g21270, Sp1g21740, Sp1g21820, Sp1g21830, Sp1g21900, Sp1g22000, Sp1g22010, Sp1g22020, Sp1g22120, Sp1g22190, Sp1g22200, Sp1g22380,
Sp1g22410, Sp1g22630, Sp1g22650, Sp1g22660, Sp1g22740, Sp1g22770, Sp1g22880, Sp1g22900, Sp1g22960, Sp1g23040, Sp1g23140, Sp1g23180, Sp1g23520, Sp1g23580, Sp1g23590, Sp1g23870, Sp1g23960, Sp1g23970, Sp1g24230, Sp1g24350, Sp1g24480, Sp1g24520, Sp1g24530, Sp1g24600, Sp1g24610,
Sp1g24620, Sp1g24720, Sp1g24770, Sp1g24940, Sp1g25090, Sp1g25210, Sp1g25500, Sp1g25750, Sp1g25810, Sp1g25830, Sp1g26000, Sp1g26030, Sp1g26190, Sp1g26330, Sp1g26340, Sp1g26550, Sp1g26570, Sp1g26830, Sp1g26890, Sp1g26900, Sp1g26970, Sp1g27150, Sp1g27810, Sp1g27920, Sp1g28190,
Sp1g28260, Sp1g28280, Sp1g28320, Sp1g28390, Sp1g28530, Sp1g28570, Sp1g28600, Sp1g28690, Sp1g28880, Sp1g29080, Sp1g29410, Sp1g29420, Sp1g29590, Sp1g29770, Sp1g29860, Sp1g30180, Sp1g30240, Sp1g30610, Sp1g32200, Sp1g32240, Sp1g32340, Sp1g32580, Sp1g32720, Sp1g33070, Sp1g34100,
Sp1g34200, Sp1g34210, Sp1g34230, Sp1g34400, Sp1g34470, Sp1g34830, Sp1g34840, Sp1g34940, Sp1g35160, Sp1g35790, Sp1g35920, Sp1g36010, Sp1g36020, Sp1g36040, Sp1g36080, Sp1g36310, Sp1g36320, Sp1g36430, Sp1g36460, Sp1g36610, Sp1g36660, Sp1g36780, Sp1g37250, Sp1g37410, Sp1g37420,
Sp1g37460, Sp1g37530, Sp1g37790, Sp1g37850, Sp1g37880, Sp1g37890, Sp1g37920, Sp1g37960, Sp1g38160, Sp1g38240, Sp1g38340, Sp1g38700, Sp1g39070, Sp1g39460, Sp1g39700, Sp1g39740, Sp1g39800, Sp1g39900, Sp1g40390, Sp1g40500, Sp1g40610, Sp1g40770, Sp1g41220, Sp1g41620, Sp1g41800,
Sp1g41810, Sp1g41870, Sp2g00100, Sp2g00220, Sp2g00350, Sp2g00370, Sp2g00490, Sp2g00690, Sp2g00770, Sp2g01010, Sp2g01140, Sp2g01490, Sp2g01530, Sp2g01540, Sp2g01550, Sp2g01590, Sp2g01630, Sp2g01960, Sp2g02070, Sp2g02240, Sp2g02330, Sp2g02820, Sp2g02900, Sp2g03410, Sp2g03710,
Sp2g03770, Sp2g04430, Sp2g04700, Sp2g04790, Sp2g04920, Sp2g05020, Sp2g05320, Sp2g05390, Sp2g05460, Sp2g05470, Sp2g05480, Sp2g05930, Sp2g07010, Sp2g07220, Sp2g07430, Sp2g07650, Sp2g07950, Sp2g07960, Sp2g08040, Sp2g08100, Sp2g08290, Sp2g08640, Sp2g08910, Sp2g08990, Sp2g09010,
Sp2g09030, Sp2g10240, Sp2g10370, Sp2g10470, Sp2g10600, Sp2g10750, Sp2g10860, Sp2g11160, Sp2g11170, Sp2g11200, Sp2g11420, Sp2g11470, Sp2g11500, Sp2g11520, Sp2g11570, Sp2g11590, Sp2g11630, Sp2g11680, Sp2g11950, Sp2g12020, Sp2g12030, Sp2g12090, Sp2g12110, Sp2g12350, Sp2g12370,
Sp2g12380, Sp2g12530, Sp2g12870, Sp2g12950, Sp2g13010, Sp2g13220, Sp2g13240, Sp2g13370, Sp2g13380, Sp2g13470, Sp2g13490, Sp2g13500, Sp2g13690, Sp2g13730, Sp2g13770, Sp2g13920, Sp2g14060, Sp2g14270, Sp2g14400, Sp2g14520, Sp2g14790, Sp2g14970, Sp2g14980, Sp2g15030, Sp2g15130,
Sp2g15210, Sp2g15740, Sp2g15870, Sp2g15930, Sp2g15940, Sp2g16130, Sp2g16390, Sp2g16780, Sp2g16860, Sp2g16870, Sp2g17240, Sp2g17480, Sp2g17530, Sp2g17540, Sp2g17550, Sp2g17650, Sp2g17680, Sp2g18010, Sp2g18110, Sp2g18120, Sp2g18200, Sp2g18550, Sp2g18620, Sp2g18920, Sp2g19280,
Sp2g19510, Sp2g19650, Sp2g19680, Sp2g19770, Sp2g19820, Sp2g19930, Sp2g19980, Sp2g20050, Sp2g20100, Sp2g20130, Sp2g20150, Sp2g20160, Sp2g20210, Sp2g20280, Sp2g21000, Sp2g21040, Sp2g21100, Sp2g21190, Sp2g21270, Sp2g21290, Sp2g21300, Sp2g21570, Sp2g21790, Sp2g21820, Sp2g21840,
Sp2g22060, Sp2g22110, Sp2g22160, Sp2g22310, Sp2g22340, Sp2g22370, Sp2g22520, Sp2g22650, Sp2g22790, Sp2g23200, Sp2g23570, Sp2g23870, Sp2g23890, Sp2g23970, Sp2g24120, Sp2g24150, Sp2g24170, Sp2g24200, Sp2g24220, Sp2g24280, Sp2g24500, Sp2g24620, Sp2g24630, Sp2g24670, Sp2g24800,
Sp2g24810, Sp2g24830, Sp2g25050, Sp2g25080, Sp2g25180, Sp2g25190, Sp2g25260, Sp2g25340, Sp2g25460, Sp2g25510, Sp2g25550, Sp2g25620, Sp2g25650, Sp2g25790, Sp2g26080, Sp2g26220, Sp2g26380, Sp2g26400, Sp2g26440, Sp2g26550, Sp2g26860, Sp2g27130, Sp2g27280, Sp2g27410, Sp2g27610,
Sp2g27820, Sp2g27870, Sp2g28130, Sp2g28140, Sp2g28150, Sp2g28160, Sp2g28180, Sp2g28210, Sp2g28310, Sp2g28330, Sp2g28420, Sp2g28430, Sp2g28440, Sp2g28490, Sp2g28610, Sp2g28680, Sp2g28720, Sp2g28730, Sp2g28880, Sp2g28950, Sp2g28990, Sp2g29200, Sp2g29230, Sp2g29240, Sp2g29360,
Sp2g29480, Sp2g29490, Sp2g29570, Sp2g29620, Sp2g29660, Sp2g29670, Sp2g29720, Sp2g29790, Sp2g29910, Sp2g29970, Sp2g30000, Sp2g30170, Sp2g30310, Sp2g30340, Sp2g30370, Sp3g00140, Sp3g00290, Sp3g00450, Sp3g00520, Sp3g00600, Sp3g00740, Sp3g00840, Sp3g00880, Sp3g00980, Sp3g01050,
Sp3g01210, Sp3g01220, Sp3g01370, Sp3g01430, Sp3g01580, Sp3g01820, Sp3g01860, Sp3g02000, Sp3g02050, Sp3g02240, Sp3g02290, Sp3g02450, Sp3g02640, Sp3g02730, Sp3g03010, Sp3g03030, Sp3g03040, Sp3g03070, Sp3g03300, Sp3g03410, Sp3g03430, Sp3g03520, Sp3g03750, Sp3g04570, Sp3g04660,
Sp3g04730, Sp3g04740, Sp3g04750, Sp3g05070, Sp3g05170, Sp3g05290, Sp3g05330, Sp3g05440, Sp3g05520, Sp3g05620, Sp3g05710, Sp3g06190, Sp3g06280, Sp3g06410, Sp3g06590, Sp3g06970, Sp3g07610, Sp3g07670, Sp3g07750, Sp3g07950, Sp3g08080, Sp3g08340, Sp3g08730, Sp3g08740, Sp3g08750,
Sp3g08760, Sp3g08900, Sp3g09120, Sp3g09350, Sp3g09390, Sp3g09410, Sp3g09420, Sp3g09530, Sp3g09550, Sp3g09670, Sp3g09820, Sp3g10030, Sp3g10040, Sp3g10360, Sp3g10470, Sp3g10830, Sp3g10880, Sp3g10890, Sp3g10980, Sp3g11050, Sp3g11130, Sp3g11190, Sp3g11750, Sp3g12040, Sp3g12070,
Sp3g12120, Sp3g12200, Sp3g12270, Sp3g12280, Sp3g12430, Sp3g12460, Sp3g12520, Sp3g13090, Sp3g13230, Sp3g13380, Sp3g13420, Sp3g13470, Sp3g13500, Sp3g13750, Sp3g13760, Sp3g14210, Sp3g14280, Sp3g14520, Sp3g14650, Sp3g14730, Sp3g15020, Sp3g15070, Sp3g15100, Sp3g15120, Sp3g15170,
Sp3g15230, Sp3g15320, Sp3g15470, Sp3g15740, Sp3g15850, Sp3g15990, Sp3g16060, Sp3g16120, Sp3g16510, Sp3g16630, Sp3g16710, Sp3g16720, Sp3g17070, Sp3g17090, Sp3g17370, Sp3g17420, Sp3g17550, Sp3g17570, Sp3g17620, Sp3g17710, Sp3g17880, Sp3g18340, Sp3g18680, Sp3g18770, Sp3g18790,
Sp3g18860, Sp3g18910, Sp3g18940, Sp3g19050, Sp3g19150, Sp3g19310, Sp3g19380, Sp3g19390, Sp3g19810, Sp3g19850, Sp3g19920, Sp3g19980, Sp3g20475, Sp3g20480, Sp3g20530, Sp3g20790, Sp3g20860, Sp3g20870, Sp3g20880, Sp3g20890, Sp3g20900, Sp3g21400, Sp3g21660, Sp3g21780, Sp3g21790,
Sp3g21800, Sp3g21820, Sp3g21910, Sp3g22080, Sp3g22260, Sp3g22310, Sp3g22420, Sp3g22560, Sp3g22590, Sp3g23070, Sp3g23480, Sp3g23490, Sp3g23730, Sp3g24480, Sp3g26130, Sp3g26690, Sp3g26980, Sp3g27050, Sp3g27580, Sp3g27600, Sp3g27680, Sp3g27940, Sp3g29570, Sp3g29670, Sp3g29960,
Sp3g30020, Sp3g30190, Sp3g30340, Sp3g30490, Sp3g30500, Sp3g30730, Sp3g31180, Sp3g31370, Sp3g31500, Sp3g31560, Sp3g31590, Sp3g31690, Sp3g31710, Sp3g31720, Sp3g31750, Sp3g31790, Sp3g31960, Sp3g32000, Sp3g32030, Sp3g32420, Sp3g33380, Sp3g33390, Sp3g33400, Sp3g33420, Sp3g33510,
Sp3g33790, Sp3g34060, Sp3g34150, Sp4g00410, Sp4g00420, Sp4g00440, Sp4g00500, Sp4g00580, Sp4g00810, Sp4g00990, Sp4g01260, Sp4g01350, Sp4g01450, Sp4g01590, Sp4g01670, Sp4g01740, Sp4g01750, Sp4g01760, Sp4g01820, Sp4g01880, Sp4g01890, Sp4g02280, Sp4g02320, Sp4g02330, Sp4g02570,
Sp4g02620, Sp4g02690, Sp4g03250, Sp4g03450, Sp4g03560, Sp4g03630, Sp4g03640, Sp4g03650, Sp4g03670, Sp4g03680, Sp4g03720, Sp4g03750, Sp4g03850, Sp4g03860, Sp4g03980, Sp4g04160, Sp4g04480, Sp4g04910, Sp4g05180, Sp4g05520, Sp4g05630, Sp4g05820, Sp4g06150, Sp4g06780, Sp4g07360,
Sp4g08060, Sp4g08230, Sp4g08390, Sp4g09290, Sp4g09780, Sp4g10020, Sp4g10110, Sp4g10750, Sp4g10970, Sp4g11010, Sp4g11130, Sp4g11140, Sp4g11270, Sp4g11330, Sp4g11340, Sp4g11380, Sp4g11440, Sp4g11470, Sp4g11570, Sp4g11650, Sp4g11870, Sp4g11880, Sp4g12380, Sp4g12720, Sp4g12830,
Sp4g12900, Sp4g12980, Sp4g13000, Sp4g13140, Sp4g13540, Sp4g13670, Sp4g13700, Sp4g13710, Sp4g13720, Sp4g13790, Sp4g13850, Sp4g13860, Sp4g13910, Sp4g14190, Sp4g14510, Sp4g14640, Sp4g14740, Sp4g14830, Sp4g15040, Sp4g15290, Sp4g15820, Sp4g15970, Sp4g16040, Sp4g16050, Sp4g16060,
Sp4g16150, Sp4g16200, Sp4g16230, Sp4g16280, Sp4g16310, Sp4g16360, Sp4g16710, Sp4g16870, Sp4g16990, Sp4g17000, Sp4g17100, Sp4g17110, Sp4g17190, Sp4g17450, Sp4g17490, Sp4g17650, Sp4g17740, Sp4g17770, Sp4g17960, Sp4g18190, Sp4g18270, Sp4g18290, Sp4g18300, Sp4g18310, Sp4g18490,
Sp4g18590, Sp4g18600, Sp4g18690, Sp4g18750, Sp4g18890, Sp4g19180, Sp4g19240, Sp4g19280, Sp4g19380, Sp4g19440, Sp4g19580, Sp4g19770, Sp4g19950, Sp4g19990, Sp4g20010, Sp4g20110, Sp4g20410, Sp4g20540, Sp4g20580, Sp4g20590, Sp4g20670, Sp4g20800, Sp4g21260, Sp4g21270, Sp4g22040,
Sp4g22050, Sp4g22170, Sp4g22210, Sp4g22450, Sp4g22550, Sp4g22560, Sp4g22590, Sp4g22680, Sp4g22810, Sp4g22950, Sp4g23050, Sp4g23060, Sp4g23270, Sp4g23400, Sp4g23440, Sp4g23560, Sp4g23660, Sp4g23930, Sp4g23960, Sp4g24200, Sp4g24380, Sp4g24450, Sp4g24470, Sp4g24530, Sp4g24550,
Sp4g24560, Sp4g24570, Sp4g24580, Sp4g24800, Sp4g24950, Sp4g25000, Sp4g25070, Sp4g25130, Sp4g25140, Sp4g25190, Sp4g25250, Sp4g25270, Sp4g25390, Sp4g25590, Sp4g26250, Sp4g26780, Sp4g26820, Sp4g26940, Sp4g26980, Sp4g27020, Sp4g27180, Sp4g27240, Sp4g27440, Sp4g27450, Sp4g27460,
Sp4g27510, Sp4g27690, Sp4g27700, Sp4g27720, Sp4g27810, Sp4g27870, Sp4g27920, Sp4g27950, Sp4g28100, Sp4g28320, Sp4g28350, Sp4g28420, Sp4g28430, Sp4g28550, Sp4g28570, Sp4g28640, Sp4g28720, Sp4g28800, Sp4g28840, Sp4g28860, Sp4g28890, Sp4g28970, Sp4g29060, Sp4g29080, Sp4g29130,
Sp4g29180, Sp4g29230, Sp4g29470, Sp4g29730, Sp4g29780, Sp4g29800, Sp4g29820, Sp4g30050, Sp5g00100, Sp5g00190, Sp5g00460, Sp5g00840, Sp5g00890, Sp5g00990, Sp5g01050, Sp5g01120, Sp5g01150, Sp5g01280, Sp5g01380, Sp5g01400, Sp5g01440, Sp5g01460, Sp5g01520, Sp5g01540, Sp5g01730,
Sp5g01780, Sp5g02070, Sp5g02120, Sp5g02140, Sp5g02230, Sp5g02260, Sp5g02380, Sp5g02570, Sp5g02610, Sp5g02650, Sp5g02690, Sp5g02730, Sp5g02770, Sp5g02830, Sp5g02970, Sp5g03570, Sp5g03690, Sp5g03850, Sp5g03920, Sp5g04010, Sp5g04060, Sp5g04140, Sp5g04220, Sp5g04520, Sp5g04530,
Sp5g04600, Sp5g04610, Sp5g04650, Sp5g04800, Sp5g04890, Sp5g04960, Sp5g05010, Sp5g05210, Sp5g05440, Sp5g05600, Sp5g05610, Sp5g05740, Sp5g05800, Sp5g05900, Sp5g06020, Sp5g06710, Sp5g06740, Sp5g06920, Sp5g07100, Sp5g07440, Sp5g07630, Sp5g07830, Sp5g07990, Sp5g08020, Sp5g08060,
Sp5g08070, Sp5g08180, Sp5g08750, Sp5g08980, Sp5g09000, Sp5g09020, Sp5g09130, Sp5g09340, Sp5g09420, Sp5g09760, Sp5g09770, Sp5g09860, Sp5g09980, Sp5g10310, Sp5g10320, Sp5g10360, Sp5g10770, Sp5g11040, Sp5g11130, Sp5g11150, Sp5g11330, Sp5g11350, Sp5g11490, Sp5g11530, Sp5g11570,
Sp5g11690, Sp5g11700, Sp5g11750, Sp5g11860, Sp5g11910, Sp5g12050, Sp5g12160, Sp5g12170, Sp5g12180, Sp5g12290, Sp5g12320, Sp5g12400, Sp5g12580, Sp5g13130, Sp5g13380, Sp5g13590, Sp5g13880, Sp5g14060, Sp5g14210, Sp5g14280, Sp5g14290, Sp5g14310, Sp5g14380, Sp5g15090, Sp5g15520,
Sp5g15530, Sp5g15540, Sp5g15880, Sp5g16040, Sp5g16120, Sp5g16140, Sp5g16170, Sp5g16760, Sp5g16850, Sp5g16980, Sp5g18240, Sp5g20540, Sp5g20660, Sp5g20960, Sp5g21190, Sp5g21230, Sp5g21300, Sp5g21380, Sp5g21450, Sp5g21460, Sp5g21530, Sp5g21940, Sp5g22030, Sp5g22080, Sp5g22190,
Sp5g22250, Sp5g22450, Sp5g22700, Sp5g22990, Sp5g23120, Sp5g23130, Sp5g23150, Sp5g23200, Sp5g23210, Sp5g23280, Sp5g23300, Sp5g23370, Sp5g23410, Sp5g23580, Sp5g23590, Sp5g23640, Sp5g23740, Sp5g23770, Sp5g23910, Sp5g23920, Sp5g23950, Sp5g24060, Sp5g24120, Sp5g24140, Sp5g24190,
Sp5g24220, Sp5g24230, Sp5g24320, Sp5g24370, Sp5g24570, Sp5g24670, Sp5g24690, Sp5g24700, Sp5g24720, Sp5g24760, Sp5g24820, Sp5g24890, Sp5g24930, Sp5g25110, Sp5g25380, Sp5g25630, Sp5g25870, Sp5g26090, Sp5g26200, Sp5g26300, Sp5g26360, Sp5g26610, Sp5g26700, Sp5g27000, Sp5g27080,
Sp5g27300, Sp5g27440, Sp5g27450, Sp5g27530, Sp5g27650, Sp5g27870, Sp5g28110, Sp5g28290, Sp5g28620, Sp5g28920, Sp5g29030, Sp5g29310, Sp5g29600, Sp5g29630, Sp5g29660, Sp5g29680, Sp5g29770, Sp5g29780, Sp5g29970, Sp5g30090, Sp5g30210, Sp5g30400, Sp5g30410, Sp5g30530, Sp5g30550,
Sp5g30580, Sp5g30620, Sp5g30650, Sp5g30670, Sp5g30820, Sp5g31460, Sp5g31480, Sp5g31580, Sp5g31660, Sp5g31670, Sp5g31760, Sp5g32000, Sp5g32010, Sp5g32020, Sp5g32370, Sp5g32600, Sp5g33010, Sp5g33070, Sp5g33100, Sp5g33120, Sp5g33210, Sp5g33430, Sp5g33690, Sp5g33760, Sp5g34230,
Sp5g34480, Sp5g34640, Sp5g34660, Sp5g34760, Sp5g34920, Sp5g35020, Sp5g35180, Sp5g35310, Sp5g35740, Sp5g35790, Sp5g35920, Sp6g00040, Sp6g00110, Sp6g00190, Sp6g00220, Sp6g00240, Sp6g00260, Sp6g00270, Sp6g00280, Sp6g00520, Sp6g00710, Sp6g00850, Sp6g00870, Sp6g00990, Sp6g01080,
Sp6g01170, Sp6g01190, Sp6g01270, Sp6g01440, Sp6g01460, Sp6g01570, Sp6g01610, Sp6g01800, Sp6g02470, Sp6g02500, Sp6g02550, Sp6g02590, Sp6g02680, Sp6g03120, Sp6g03290, Sp6g03820, Sp6g03890, Sp6g04070, Sp6g04330, Sp6g04460, Sp6g04710, Sp6g04860, Sp6g04880, Sp6g04890, Sp6g05100,
Sp6g05240, Sp6g05320, Sp6g05420, Sp6g05450, Sp6g05600, Sp6g05810, Sp6g06060, Sp6g06270, Sp6g06330, Sp6g06380, Sp6g06580, Sp6g06600, Sp6g07070, Sp6g07210, Sp6g07320, Sp6g07490, Sp6g07530, Sp6g07700, Sp6g08150, Sp6g08230, Sp6g08350, Sp6g08360, Sp6g09800, Sp6g10130, Sp6g10570,
Sp6g10970, Sp6g11930, Sp6g12060, Sp6g12670, Sp6g12750, Sp6g12940, Sp6g13050, Sp6g13070, Sp6g13190, Sp6g13400, Sp6g13570, Sp6g13830, Sp6g14000, Sp6g14030, Sp6g14110, Sp6g14120, Sp6g14130, Sp6g14160, Sp6g14230, Sp6g14240, Sp6g14250, Sp6g14260, Sp6g14420, Sp6g14510, Sp6g14570,
Sp6g14690, Sp6g14790, Sp6g14830, Sp6g14990, Sp6g15190, Sp6g15380, Sp6g15390, Sp6g15440, Sp6g15780, Sp6g15900, Sp6g16030, Sp6g16270, Sp6g16590, Sp6g16640, Sp6g17480, Sp6g17600, Sp6g17960, Sp6g18050, Sp6g18120, Sp6g18400, Sp6g18520, Sp6g18550, Sp6g18580, Sp6g18620, Sp6g18630,
Sp6g18670, Sp6g18910, Sp6g19110, Sp6g19220, Sp6g19310, Sp6g19350, Sp6g19410, Sp6g19460, Sp6g19690, Sp6g19750, Sp6g20020, Sp6g20540, Sp6g20590, Sp6g20600, Sp6g21020, Sp6g21140, Sp6g21450, Sp6g21500, Sp6g21770, Sp6g21780, Sp6g21790, Sp6g21830, Sp6g22010, Sp6g22020, Sp6g22030,
Sp6g22060, Sp6g22260, Sp6g22390, Sp6g22510, Sp6g22660, Sp6g22740, Sp6g22870, Sp6g22950, Sp6g22980, Sp6g23000, Sp6g23010, Sp6g23230, Sp6g23400, Sp6g23460, Sp6g23620, Sp6g23750, Sp6g24170, Sp6g24610, Sp6g24740, Sp6g25430, Sp6g25540, Sp6g25660, Sp6g25770, Sp6g25780, Sp6g25870,
Sp6g26040, Sp6g26080, Sp6g26220, Sp6g26290, Sp6g26440, Sp6g26450, Sp6g26730, Sp6g26790, Sp6g26910, Sp6g26930, Sp6g26970, Sp6g27310, Sp6g27350, Sp6g27570, Sp6g27600, Sp6g27710, Sp6g28260, Sp6g28270, Sp6g28280, Sp6g28320, Sp6g28620, Sp6g28760, Sp6g28860, Sp6g28910, Sp6g28920,
Sp6g28940, Sp6g29080, Sp6g29290, Sp6g29520, Sp6g29710, Sp6g29760, Sp6g29990, Sp6g30000, Sp6g30090, Sp6g30230, Sp6g30660, Sp6g30770, Sp6g30800, Sp6g30900, Sp6g31080, Sp6g31110, Sp6g31190, Sp6g31240, Sp6g31310, Sp6g32020, Sp6g32090, Sp6g32290, Sp6g32300, Sp6g32440, Sp6g32520,
Sp6g32860, Sp6g32880, Sp6g32920, Sp6g33150, Sp6g33280, Sp6g33370, Sp6g33650, Sp6g33870, Sp6g33920, Sp6g33980, Sp6g34060, Sp6g34100, Sp6g34310, Sp6g34380, Sp6g34620, Sp6g34730, Sp6g34830, Sp6g34880, Sp6g35210, Sp6g35220, Sp6g35290, Sp6g35580, Sp6g35630, Sp6g35750, Sp6g35770,
Sp6g35910, Sp6g35920, Sp6g36020, Sp6g36050, Sp6g36060, Sp6g36080, Sp6g36150, Sp6g36220, Sp6g36350, Sp6g36360, Sp6g36630, Sp6g36810, Sp6g36830, Sp6g36840, Sp6g37110, Sp6g37130, Sp6g37233, Sp6g37320, Sp6g37420, Sp6g37990, Sp6g38010, Sp6g38060, Sp6g38330, Sp6g38340, Sp6g38390,
Sp6g38600, Sp6g38930, Sp6g38940, Sp6g39000, Sp6g39040, Sp6g39240, Sp6g39570, Sp6g39740, Sp6g40050, Sp6g40120, Sp6g40400, Sp6g40690, Sp6g41080, Sp6g41100, Sp6g41150, Sp7g00120, Sp7g00200, Sp7g00470, Sp7g00540, Sp7g00630, Sp7g00680, Sp7g00810, Sp7g00880, Sp7g01480, Sp7g01580,
Sp7g01600, Sp7g01620, Sp7g01690, Sp7g02200, Sp7g02250, Sp7g02270, Sp7g02310, Sp7g02350, Sp7g02380, Sp7g03050, Sp7g03140, Sp7g03940, Sp7g04640, Sp7g04750, Sp7g04800, Sp7g05050, Sp7g05190, Sp7g05370, Sp7g05390, Sp7g05420, Sp7g05550, Sp7g05650, Sp7g05700, Sp7g05720, Sp7g05730,
Sp7g06350, Sp7g06800, Sp7g09580, Sp7g10210, Sp7g10240, Sp7g10530, Sp7g11070, Sp7g11180, Sp7g11190, Sp7g11330, Sp7g11350, Sp7g11770, Sp7g12010, Sp7g12480, Sp7g12550, Sp7g12820, Sp7g12900, Sp7g13010, Sp7g13320, Sp7g13470, Sp7g14550, Sp7g14570, Sp7g14610, Sp7g14650, Sp7g14680,
Sp7g14960, Sp7g15650, Sp7g15950, Sp7g16100, Sp7g16130, Sp7g16160, Sp7g16210, Sp7g16240, Sp7g16290, Sp7g16300, Sp7g16320, Sp7g16360, Sp7g16430, Sp7g16440, Sp7g16590, Sp7g16660, Sp7g16670, Sp7g16730, Sp7g16750, Sp7g16960, Sp7g17330, Sp7g17370, Sp7g17390, Sp7g17400, Sp7g17470,
Sp7g17540, Sp7g17560, Sp7g17590, Sp7g17600, Sp7g17670, Sp7g18450, Sp7g19080, Sp7g19090, Sp7g19110, Sp7g19120, Sp7g19130, Sp7g19420, Sp7g19430, Sp7g19560, Sp7g19680, Sp7g19920, Sp7g20220, Sp7g20600, Sp7g20710, Sp7g20830, Sp7g20860, Sp7g21040, Sp7g21470, Sp7g21700, Sp7g21770,
Sp7g21940, Sp7g21990, Sp7g22030, Sp7g22110, Sp7g22220, Sp7g22450, Sp7g22540, Sp7g22650, Sp7g23190, Sp7g23230, Sp7g23340, Sp7g23420, Sp7g23430, Sp7g23460, Sp7g23490, Sp7g23510, Sp7g23530, Sp7g23540, Sp7g23550, Sp7g23590, Sp7g23640, Sp7g24010, Sp7g24170, Sp7g24190, Sp7g24350,
Sp7g24610, Sp7g24720, Sp7g24880, Sp7g25160, Sp7g25250, Sp7g25350, Sp7g25910, Sp7g26070, Sp7g26090, Sp7g26140, Sp7g26480, Sp7g26510, Sp7g26590, Sp7g26810, Sp7g26840, Sp7g26880, Sp7g26940, Sp7g27030, Sp7g27160, Sp7g27330, Sp7g27740, Sp7g27750, Sp7g27930, Sp7g28050, Sp7g28290,
Sp7g28810, Sp7g28850, Sp7g29380, Sp7g29440, Sp7g29460, Sp7g29470, Sp7g29490, Sp7g29510, Sp7g29590, Sp7g29740, Sp7g29810, Sp7g29840, Sp7g30060, Sp7g30330, Sp7g30350, Sp7g30500, Sp7g30570, Sp7g30650, Sp7g30660, Sp7g30750, Sp7g31020, Sp7g31150, Sp7g31600, Sp7g31740, Sp7g32000,
Sp7g32190, Sp7g32320, Sp7g32380, Sp7g32400, Sp7g32470, Sp7g32750, Sp7g32810, Sp7g33050, Sp7g33060, Sp7g33180, Sp7g33330, Sp7g33360, Sp7g33680, Sp7g33840, Sp7g33920, Sp7g33980, Sp7g34000, Sp7g34190, Sp7g34210, Sp7g34230, Sp7g34270, Sp7g34370, Sp7g34390, Sp7g34440, Sp7g34520,
Sp7g34610, Sp7g34770, Sp7g34850, Sp7g34870, Sp7g34920, Sp7g35100, Sp7g35220, Sp7g35300, Sp7g35380, Sp7g35390, Sp7g35400, Sp7g35430, Sp7g35440, Sp7g35490, Sp7g35590, Sp7g35640, Sp7g35790, Sp7g36120, Sp7g36450, Sp7g36480, Sp7g36770, Sp7g36880, Sp7g36930, Sp7g36940, Sp7g37160,
Sp7g37430, Sp7g37570, Sp7g37580, SpUn0001_0620, SpUn0002_0540, SpUn0002_0610, SpUn0005_0030, SpUn0005_0140, SpUn0010_0010, SpUn0010_0110, SpUn0010_0160, SpUn0012_0050, SpUn0021_0030, SpUn0021_0080, SpUn0024_0060, SpUn0026_0060, SpUn0027_0040, SpUn0027_0070, SpUn0028_0010, SpUn0030_0040, SpUn0030_0080, SpUn0030_0110, SpUn0031_0080, SpUn0031_0110, SpUn0032_0020,
SpUn0033_0020, SpUn0036_0020, SpUn0036_0040, SpUn0036_0090, SpUn0042_0030, SpUn0042_0040, SpUn0046_0030, SpUn0053_0010, SpUn0053_0030, SpUn0053_0060, SpUn0059_0010, SpUn0074_0070, SpUn0080_0010, SpUn0083_0030, SpUn0122_0020, SpUn0193_0010, SpUn0199_0030, SpUn0226_0010, SpUn0229_0010, SpUn0276_0010, SpUn0302_0010, SpUn0315_0010, SpUn0326_0010, SpUn0339_0010, SpUN0398_0010,
SpUn0442_0010, SpUn0479_0020, SpUn0487_0010, SpUn0577_0010, SpUn0602_0010, SpUN0680_0010, SpUn0688_0010, SpUn0727_0010, SpUn0744_0010, SpUn0752_0010, SpUn0779_0010, SpUn1082_0010, SpUn1100_0010, SpUn1102_0010

RNA biosynthesis > organelle machinery (70):
Sp1g07200 Sp1g09160 Sp1g14020 Sp1g18800 Sp1g19130 Sp1g26870 Sp2g00970 Sp2g02100 Sp2g02110 Sp2g02550 Sp2g02560 Sp2g02570 Sp2g02580 Sp2g02590 Sp2g02600 Sp2g02610 Sp2g09630 Sp2g09930 Sp2g14050 Sp2g18840 Sp2g23030 Sp2g23190 Sp2g23340 Sp2g23840 Sp3g03170
Sp3g04430 Sp3g05700 Sp3g07590 Sp3g16970 Sp3g28660 Sp4g00860 Sp4g03070 Sp4g14970 Sp4g16890 Sp4g16910 Sp4g18260 Sp4g19270 Sp4g26110 Sp4g29770 Sp5g00610 Sp5g02820 Sp5g08300 Sp5g08490 Sp5g13530 Sp5g14790 Sp5g14930 Sp5g19000 Sp5g24110 Sp5g24260 Sp5g29350
Sp5g29980 Sp5g33970 Sp5g34270 Sp5g35320 Sp6g03030 Sp6g07990 Sp6g13290 Sp6g16240 Sp6g17500 Sp6g17680 Sp6g28430 Sp6g30290 Sp6g36040 Sp7g03520 Sp7g11440 Sp7g12700 Sp7g18210 Sp7g18470 Sp7g18560 Sp7g37590
